Organism: Lutibacter agarilyticus. Proteins placed by automatic annotation (unreviewed entries).

Sub-pathway: D-glyceraldehyde 3-phosphate and beta-D-fructose 6-phosphate from D-ribose 5-phosphate and D-xylulose 5-phosphate (non-oxidative stage)
Step 2 of 3: transaldolase (EC 2.2.1.2). Genes: tal (SAMN06265371_10375, A0A238WCH2), tal (SAMN06265371_10480, A0A238WVY5)
  D-sedoheptulose 7-phosphate + D-glyceraldehyde 3-phosphate = D-erythrose 4-phosphate + beta-D-fructose 6-phosphate [RHEA:17053]

Pathway: pentose phosphate pathway (carbohydrate degradation) in Lutibacter agarilyticus.
